# One carbon pool by folate - Methylovirgula sp. HY1
KEGG pathway mehy00670
Organism: Methylovirgula sp. HY1 (Prokaryotes > Bacteria > Alphaproteobacteria > Methylovirgula)
Projected from a reference pathway through KEGG orthologs, so not all of it need apply to this organism.
Only part of this genome's gene assignments is listed here.
Class: Metabolism > Metabolism of cofactors and vitamins

[C1-unit interconversion, prokaryotes (module M00140, complete in this genome)]
Step 1: Tetrahydrofolate <=> 5,10-Methylenetetrahydrofolate. 5,10-Methylenetetrahydrofolate + Glycine + H2O <=> Tetrahydrofolate + L-Serine (R00945, EC 2.1.2.1). Catalysed by glycine hydroxymethyltransferase: glyA2 (MHY1_00486).
Step 2: 5,10-Methylenetetrahydrofolate <=> 5,10-Methenyltetrahydrofolate. 5,10-Methylenetetrahydrofolate + NADP+ <=> 5,10-Methenyltetrahydrofolate + NADPH (R01220, EC 1.5.1.5). Catalysed by methylenetetrahydrofolate dehydrogenase (NADP+) / methenyltetrahydrofolate cyclohydrolase: folD (MHY1_00770).
Step 3: 5,10-Methenyltetrahydrofolate <=> 10-Formyltetrahydrofolate. 5,10-Methenyltetrahydrofolate + H2O <=> 10-Formyltetrahydrofolate + H+ (R01655, EC 3.5.4.9). Catalysed by methylenetetrahydrofolate dehydrogenase (NADP+) / methenyltetrahydrofolate cyclohydrolase: folD.
Step 4: 10-Formyltetrahydrofolate <=> Tetrahydrofolate. Tetrahydrofolate + Formate + ATP <=> ADP + Orthophosphate + 10-Formyltetrahydrofolate (R00943, EC 6.3.4.3). Catalysed by formate--tetrahydrofolate ligase: fhs (MHY1_00290).

[Methionine degradation (module M00035, partly present)]
Step 1: L-Methionine => S-Adenosyl-L-methionine. Orthophosphate + Diphosphate + S-Adenosyl-L-methionine <=> ATP + L-Methionine + H2O (R00177, EC 2.5.1.6). Catalysed by S-adenosylmethionine synthetase: metK (MHY1_02754).
Step 2: S-Adenosyl-L-methionine => S-Adenosyl-L-homocysteine. Reaction R04858.
Step 3: S-Adenosyl-L-homocysteine => L-Homocysteine. S-Adenosyl-L-homocysteine + H2O <=> Adenosine + L-Homocysteine (R00192, EC 3.13.2.1). Catalysed by adenosylhomocysteinase: ahcY (MHY1_03159).
Step 4: L-Serine + L-Homocysteine => L-Cystathionine. Reaction R01290.

[Further reactions]
- 5-Methyltetrahydrofolate <=> Tetrahydrofolate. 5-Methyltetrahydrofolate + L-Homocysteine <=> Tetrahydrofolate + L-Methionine (R00946, EC 2.1.1.13). Catalysed by 5-methyltetrahydrofolate--homocysteine methyltransferase: metH (MHY1_03206).
- Tetrahydrofolate <=> 5,10-Methylenetetrahydrofolate. [Protein]-S8-aminomethyldihydrolipoyllysine + Tetrahydrofolate <=> Dihydrolipoylprotein + 5,10-Methylenetetrahydrofolate + Ammonia (R04125, EC 2.1.2.10). Catalysed by glycine cleavage system T protein (aminomethyltransferase): gcvT (MHY1_01350).
- Dihydrofolate <=> Tetrahydrofolate. Tetrahydrofolate + NAD+ <=> Dihydrofolate + NADH + H+ (R00936, EC 1.5.1.3). Catalysed by dihydrofolate reductase: dhfrIII (MHY1_02514).
- Dihydrofolate <=> Tetrahydrofolate. Tetrahydrofolate + NADP+ <=> Dihydrofolate + NADPH + H+ (R00939, EC 1.5.1.3). Catalysed by dihydrofolate reductase: dhfrIII.
- 5,10-Methylenetetrahydrofolate => 5-Methyltetrahydrofolate. 5-Methyltetrahydrofolate + NAD+ <=> 5,10-Methylenetetrahydrofolate + NADH + H+ (R07168, EC 1.5.1.54). Catalysed by methylenetetrahydrofolate reductase (NADH): metF (MHY1_03207).
- 5,10-Methenyltetrahydrofolate => Folinic acid. Folinic acid <=> 5,10-Methenyltetrahydrofolate + H2O (R02300, EC 2.1.2.10). Catalysed by glycine cleavage system T protein (aminomethyltransferase): gcvT.
- Folinic acid => 5,10-Methenyltetrahydrofolate. ATP + Folinic acid + H+ <=> ADP + Orthophosphate + 5,10-Methenyltetrahydrofolate (R02301, EC 6.3.3.2). Catalysed by 5-formyltetrahydrofolate cyclo-ligase: MHY1_01957.
- 5,10-Methenyltetrahydrofolate => Tetrahydrofolate. 5'-Phosphoribosylglycinamide + 5,10-Methenyltetrahydrofolate + H2O <=> 5'-Phosphoribosyl-N-formylglycinamide + Tetrahydrofolate (R04326, EC 2.1.2.2). Catalysed by phosphoribosylglycinamide formyltransferase 1: purN (MHY1_00590).
- 10-Formyltetrahydrofolate <=> Tetrahydrofolate. 10-Formyltetrahydrofolate + 5'-Phosphoribosylglycinamide <=> Tetrahydrofolate + 5'-Phosphoribosyl-N-formylglycinamide (R04325, EC 2.1.2.2). Catalysed by phosphoribosylglycinamide formyltransferase 1: purN.
- 10-Formyltetrahydrofolate <=> Tetrahydrofolate. 10-Formyltetrahydrofolate + 1-(5'-Phosphoribosyl)-5-amino-4-imidazolecarboxamide <=> Tetrahydrofolate + 1-(5'-Phosphoribosyl)-5-formamido-4-imidazolecarboxamide (R04560, EC 2.1.2.3). Catalysed by phosphoribosylaminoimidazolecarboxamide formyltransferase / IMP cyclohydrolase: purH (MHY1_02024).
- Folate => Tetrahydrofolate. Tetrahydrofolate + 2 NAD+ <=> Folate + 2 NADH + 2 H+ (R00937, EC 1.5.1.3). Catalysed by dihydrofolate reductase: dhfrIII.
- Folate => Tetrahydrofolate. Tetrahydrofolate + 2 NADP+ <=> Folate + 2 NADPH + 2 H+ (R00940, EC 1.5.1.3). Catalysed by dihydrofolate reductase: dhfrIII.
- Folate <=> Dihydrofolate. Dihydrofolate + NAD+ <=> Folate + NADH + H+ (R02235, EC 1.5.1.3). Catalysed by dihydrofolate reductase: dhfrIII.
- Folate <=> Dihydrofolate. Dihydrofolate + NADP+ <=> Folate + NADPH + H+ (R02236, EC 1.5.1.3). Catalysed by dihydrofolate reductase: dhfrIII.

[Other genes on the map]
- lpd_1 (MHY1_00662): dihydrolipoyl dehydrogenase [K00382; EC 1.8.1.4]
- lpd3 (MHY1_02738): dihydrolipoyl dehydrogenase [K00382; EC 1.8.1.4]
- gcvH (MHY1_01351): glycine cleavage system H protein [K02437]

[Modules complete in this genome]
- C1-unit interconversion, prokaryotes (M00140)
